Pathway: Folate transport and metabolism - Streptococcus porcinus
KEGG pathway spoc04981
Organism: Streptococcus porcinus (Prokaryotes > Bacteria > Bacilli > Streptococcus)
Projected from a reference pathway through KEGG orthologs, so not all of it need apply to this organism.
Class: Organismal Systems > Digestive system

Genes:
  yqgN (NCTC10925_01799): 5-formyltetrahydrofolate cyclo-ligase [K01934; EC 6.3.3.2]
  dyr (NCTC10925_01055): dihydrofolate reductase [K00287; EC 1.5.1.3]
  glyA (NCTC10925_00979): serine hydroxymethyltransferase [K00600; EC 2.1.2.1]
  thyA (NCTC10925_01056): thymidylate synthase [K00560; EC 2.1.1.45]
